Carbon fixation in photosynthetic organisms - Pseudomonas cimarronensis MAC6
KEGG pathway pcim00710
Organism: Pseudomonas cimarronensis MAC6 (Prokaryotes > Bacteria > other Gammaproteobacteria > Pseudomonadales)
Genes are placed on KEGG's reference pathway by orthology. The organism may not use every step.
Only part of this genome's gene assignments is listed here.
Class: Metabolism > Energy metabolism

Reactions:
* D-Glyceraldehyde 3-phosphate <=> Glycerone phosphate (R01015, EC 5.3.1.1). Catalysed by triosephosphate isomerase (TIM): tpiA (ACOCLD_17765).
* D-Ribose 5-phosphate <=> D-Ribulose 5-phosphate (R01056, EC 5.3.1.6). Catalysed by ribose 5-phosphate isomerase A: rpiA (ACOCLD_04345).
* Phosphoenolpyruvate => Oxaloacetate. Orthophosphate + Oxaloacetate <=> H2O + Phosphoenolpyruvate + CO2 (R00345, EC 4.1.1.31). Catalysed by phosphoenolpyruvate carboxylase: ppc (ACOCLD_08100).
